Pathway: Various types of N-glycan biosynthesis - Lottia gigantea (owl limpet)
KEGG pathway lgi00513
Organism: Lottia gigantea (owl limpet) (Eukaryotes > Animals > other Protostomes > Mollusks)
The steps and any description are KEGG's general ones. This genome's genes are matched to them by orthology.
Class: Metabolism > Glycan biosynthesis and metabolism

Reactions:
(Glc)3 (GlcNAc)2 (Man)9 (PP-Dol)1 + Protein asparagine => Dolichyl diphosphate + (Glc)3 (GlcNAc)2 (Man)9 (Asn)1. Protein asparagine + G00008 <=> Dolichyl diphosphate + G00009 (R05976, EC 2.4.99.18). Catalysed by dolichyl-diphosphooligosaccharide---protein glycosyltransferase: LOTGIDRAFT_110908, LOTGIDRAFT_164315; dolichyl-diphosphooligosaccharide---protein glycosyltransferase subunit 1 (ribophorin I): LOTGIDRAFT_196756; dolichyl-diphosphooligosaccharide---protein glycosyltransferase subunit 2 (ribophorin II): LOTGIDRAFT_220939; dolichyl-diphosphooligosaccharide---protein glycosyltransferase subunit DAD1/OST2: LOTGIDRAFT_193969; dolichyl-diphosphooligosaccharide---protein glycosyltransferase subunit DDOST/WBP1: LOTGIDRAFT_197848; dolichyl-diphosphooligosaccharide---protein glycosyltransferase subunit MAGT1/TUSC3: LOTGIDRAFT_239089; oligosaccharyltransferase complex subunit OSTC: LOTGIDRAFT_213741; transmembrane protein 258: LOTGIDRAFT_196219; dolichyl-diphosphooligosaccharide--protein glycosyltransferase subunit KCP2: LOTGIDRAFT_218745.
(GlcNAc)2 (Man)9 (Asn)1 => (GlcNAc)2 (Man)8 (Asn)1. H2O + G00011 <=> D-Mannose + G10694 (R06722, EC 3.2.1.209). Catalysed by endoplasmic reticulum Man9GlcNAc2 1,2-alpha-mannosidase: LOTGIDRAFT_120396.
(GlcNAc)2 (Man)8 (Asn)1 => (GlcNAc)2 (Man)5 (Asn)1. G10694 + 3 H2O <=> G00012 + 3 D-Mannose (R12479, EC 3.2.1.113). Catalysed by mannosyl-oligosaccharide alpha-1,2-mannosidase: LOTGIDRAFT_222667.
(GlcNAc)2 (Man)5 (Asn)1 => (GlcNAc)3 (Man)5 (Asn)1. UDP-N-acetyl-D-glucosamine + G00012 <=> UDP + G00013 (R05983, EC 2.4.1.101). Catalysed by alpha-1,3-mannosyl-glycoprotein beta-1,2-N-acetylglucosaminyltransferase: LOTGIDRAFT_217488.
(GlcNAc)3 (Man)5 (Asn)1 => (GlcNAc)3 (Man)3 (Asn)1. G00013 + 2 H2O <=> G00014 + 2 alpha-D-Mannose (R05984, EC 3.2.1.114). Catalysed by alpha-mannosidase II: LOTGIDRAFT_164424, LOTGIDRAFT_188902.
(GlcNAc)3 (Man)3 (Asn)1 => (GlcNAc)4 (Man)3 (Asn)1. UDP-N-acetyl-D-glucosamine + G00014 <=> UDP + G00015 (R05985, EC 2.4.1.143). Catalysed by alpha-1,6-mannosyl-glycoprotein beta-1,2-N-acetylglucosaminyltransferase: LOTGIDRAFT_108438, LOTGIDRAFT_119931.
(GlcNAc)4 (Man)3 (Asn)1 => Core fucose. GDP-L-fucose + G00015 <=> GDP + Core fucose (R05988, EC 2.4.1.68). Catalysed by glycoprotein 6-alpha-L-fucosyltransferase: LOTGIDRAFT_178508.
(GlcNAc)4 (Man)3 (Asn)1 => (GlcNAc)4 (Man)3 (Xyl)1 (Asn)1. UDP-D-xylose + G00015 <=> UDP + G00179 (R06016, EC 2.4.2.38). Catalysed by glycoprotein 2-beta-D-xylosyltransferase: LOTGIDRAFT_128470, LOTGIDRAFT_233310.
(GlcNAc)4 (Man)3 (Xyl)1 (Asn)1 => (GlcNAc)4 (LFuc)1 (Man)3 (Xyl)1 (Asn)1. GDP-L-fucose + G00179 <=> GDP + G13056 (R09318, EC 2.4.1.214). Catalysed by glycoprotein 3-alpha-L-fucosyltransferase: LOTGIDRAFT_129140, LOTGIDRAFT_152652.
(GlcNAc)3 (Man)3 (Asn)1 => (GlcNAc)3 (LFuc)1 (Man)3 (Asn)1. GDP-L-fucose + G00014 <=> GDP + G10770 (R09319, EC 2.4.1.68). Catalysed by glycoprotein 6-alpha-L-fucosyltransferase: LOTGIDRAFT_178508.
(Gal)1 (GlcNAc)3 (LFuc)1 (Man)3 (Asn)1 => (Gal)1 (GlcNAc)2 (LFuc)1 (Man)3 (Asn)1. G13057 + H2O <=> N-Acetyl-D-glucosamine + G13058 (R09323, EC 3.2.1.52). Catalysed by hexosaminidase: LOTGIDRAFT_140764, LOTGIDRAFT_235755.
(Gal)1 (GlcNAc)2 (LFuc)1 (Man)3 (Asn)1 => (Gal)1 (GlcNAc)2 (LFuc)2 (Man)3 (Asn)1. GDP-L-fucose + G13058 <=> GDP + G13059 (R09324, EC 2.4.1.-). Catalysed by alpha-1,3-fucosyltransferase: LOTGIDRAFT_122340, LOTGIDRAFT_145364, LOTGIDRAFT_175583, LOTGIDRAFT_214820, LOTGIDRAFT_95386, LOTGIDRAFT_95429, LOTGIDRAFT_98309.
(GlcNAc)3 (LFuc)1 (Man)3 (Asn)1 => (GlcNAc)3 (LFuc)2 (Man)3. GDP-L-fucose + G10770 <=> GDP + G05477 (R11318, EC 2.4.1.214). Catalysed by glycoprotein 3-alpha-L-fucosyltransferase: LOTGIDRAFT_129140, LOTGIDRAFT_152652.
UDP-N-acetyl-D-glucosamine + N-Acetyl-D-glucosaminyldiphosphodolichol <=> UDP + N,N'-Chitobiosyldiphosphodolichol (R05970, EC 2.4.1.141). Catalysed by beta-1,4-N-acetylglucosaminyltransferase: LOTGIDRAFT_205122; beta-1,4-N-acetylglucosaminyltransferase: LOTGIDRAFT_165683.
GDP-D-mannose + N,N'-Chitobiosyldiphosphodolichol <=> GDP + G00003 (R05972, EC 2.4.1.142). Catalysed by beta-1,4-mannosyltransferase: LOTGIDRAFT_210506.
GDP-D-mannose + G00003 <=> GDP + G00004 (R05973, EC 2.4.1.132). Catalysed by alpha-1,3/alpha-1,6-mannosyltransferase: LOTGIDRAFT_224255.
UDP-N-acetyl-D-glucosamine + G00015 <=> UDP + G00020 (R05987, EC 2.4.1.145). Catalysed by alpha-1,3-mannosylglycoprotein beta-1,4-N-acetylglucosaminyltransferase A/B: LOTGIDRAFT_123029.
G00005 + GDP-D-mannose <=> G10526 + GDP (R06127, EC 2.4.1.131). Catalysed by alpha-1,2-mannosyltransferase: LOTGIDRAFT_198678.
G10526 + GDP-D-mannose <=> G00006 + GDP (R06128, EC 2.4.1.131). Catalysed by alpha-1,2-mannosyltransferase: LOTGIDRAFT_198678.
GDP-D-mannose + G00004 <=> GDP + G00005 (R06238, EC 2.4.1.257). Catalysed by alpha-1,3/alpha-1,6-mannosyltransferase: LOTGIDRAFT_224255.
Dolichyl phosphate D-mannose + G00006 <=> Dolichyl phosphate + G10595 (R06258, EC 2.4.1.258). Catalysed by alpha-1,3-mannosyltransferase: LOTGIDRAFT_231054.
Dolichyl phosphate D-mannose + G10596 <=> Dolichyl phosphate + G10597 (R06260, EC 2.4.1.260). Catalysed by alpha-1,6-mannosyltransferase: LOTGIDRAFT_228830.
Dolichyl phosphate D-mannose + G10597 <=> Dolichyl phosphate + G00007 (R06261, EC 2.4.1.261). Catalysed by alpha-1,2-mannosyltransferase: LOTGIDRAFT_114104.

Interactions and regulation (reference wiring, genes placed by orthology):
LOTGIDRAFT_120396 [MAN1B] is linked to LOTGIDRAFT_222667 [MAN1A_C] (relation type not given).
LOTGIDRAFT_222667 [MAN1A_C] is linked to LOTGIDRAFT_217488 [MGAT1] (relation type not given).
LOTGIDRAFT_217488 [MGAT1] is linked to LOTGIDRAFT_164424 [MAN2]/LOTGIDRAFT_188902 [MAN2] (relation type not given).
LOTGIDRAFT_164424 [MAN2]/LOTGIDRAFT_188902 [MAN2] is linked to LOTGIDRAFT_108438 [MGAT2]/LOTGIDRAFT_119931 [MGAT2] (relation type not given).
LOTGIDRAFT_108438 [MGAT2]/LOTGIDRAFT_119931 [MGAT2] is linked to LOTGIDRAFT_128470 [XYLT]/LOTGIDRAFT_233310 [XYLT] (relation type not given).
LOTGIDRAFT_128470 [XYLT]/LOTGIDRAFT_233310 [XYLT] is linked to LOTGIDRAFT_129140 [glycoprotein 3-alpha-L-fucosyltransferase]/LOTGIDRAFT_152652 [glycoprotein 3-alpha-L-fucosyltransferase] (relation type not given).
LOTGIDRAFT_129140 [glycoprotein 3-alpha-L-fucosyltransferase]/LOTGIDRAFT_152652 [glycoprotein 3-alpha-L-fucosyltransferase] is linked to LOTGIDRAFT_120422 [HEXA_B] group (LOTGIDRAFT_120422 [HEXA_B], LOTGIDRAFT_136955 [HEXA_B], LOTGIDRAFT_168843 [HEXA_B], LOTGIDRAFT_172759 [HEXA_B], LOTGIDRAFT_174972 [HEXA_B], LOTGIDRAFT_190462 [HEXA_B], LOTGIDRAFT_202240 [HEXA_B], LOTGIDRAFT_223285 [HEXA_B], LOTGIDRAFT_236342 [HEXA_B]) (relation type not given).

Other genes on the map:
LOTGIDRAFT_120422: hypothetical protein [K12373; EC 3.2.1.52]
LOTGIDRAFT_136955: hypothetical protein [K12373; EC 3.2.1.52]
LOTGIDRAFT_168843: hypothetical protein [K12373; EC 3.2.1.52]
LOTGIDRAFT_172759: hypothetical protein [K12373; EC 3.2.1.52]
LOTGIDRAFT_174972: hypothetical protein [K12373; EC 3.2.1.52]
LOTGIDRAFT_190462: hypothetical protein [K12373; EC 3.2.1.52]
LOTGIDRAFT_202240: hypothetical protein [K12373; EC 3.2.1.52]
LOTGIDRAFT_223285: hypothetical protein [K12373; EC 3.2.1.52]
LOTGIDRAFT_236342: hypothetical protein [K12373; EC 3.2.1.52]
LOTGIDRAFT_172688: hypothetical protein [K13748; EC 2.4.1.201, 2.4.1.145]

Modules complete in this genome:
N-glycosylation by oligosaccharyltransferase (M00072)
